Pathway: Terpenoid backbone biosynthesis - Chlorella variabilis
KEGG pathway cvr00900
Organism: Chlorella variabilis (Eukaryotes > Plants > Green algae > Trebouxiophyceae)
Derived from the reference map by orthology, which does not show that the pathway is active here.
Class: Metabolism > Metabolism of terpenoids and polyketides

C5 isoprenoid biosynthesis, non-mevalonate pathway (module M00096, complete in this genome):
1. D-Glyceraldehyde 3-phosphate + Pyruvate <=> 1-Deoxy-D-xylulose 5-phosphate. Pyruvate + D-Glyceraldehyde 3-phosphate <=> 1-Deoxy-D-xylulose 5-phosphate + CO2 (R05636, EC 2.2.1.7). Catalysed by 1-deoxy-D-xylulose-5-phosphate synthase: DXS (CHLNCDRAFT_59788).
2. 1-Deoxy-D-xylulose 5-phosphate => 2-C-Methyl-D-erythritol 4-phosphate. 2-C-Methyl-D-erythritol 4-phosphate + NADP+ <=> 1-Deoxy-D-xylulose 5-phosphate + NADPH + H+ (R05688, EC 1.1.1.267). Catalysed by 1-deoxy-D-xylulose-5-phosphate reductoisomerase: DXR (CHLNCDRAFT_29723).
3. 2-C-Methyl-D-erythritol 4-phosphate => 4-(Cytidine 5'-diphospho)-2-C-methyl-D-erythritol. 2-C-Methyl-D-erythritol 4-phosphate + CTP <=> 4-(Cytidine 5'-diphospho)-2-C-methyl-D-erythritol + Diphosphate (R05633, EC 2.7.7.60). Catalysed by 2-C-methyl-D-erythritol 4-phosphate cytidylyltransferase: CMS (CHLNCDRAFT_141910).
4. 4-(Cytidine 5'-diphospho)-2-C-methyl-D-erythritol => 2-Phospho-4-(cytidine 5'-diphospho)-2-C-methyl-D-erythritol. 4-(Cytidine 5'-diphospho)-2-C-methyl-D-erythritol + ATP <=> 2-Phospho-4-(cytidine 5'-diphospho)-2-C-methyl-D-erythritol + ADP (R05634, EC 2.7.1.148). Catalysed by 4-diphosphocytidyl-2-C-methyl-D-erythritol kinase: CMK (CHLNCDRAFT_33454).
5. 2-Phospho-4-(cytidine 5'-diphospho)-2-C-methyl-D-erythritol => 2-C-Methyl-D-erythritol 2,4-cyclodiphosphate. 2-Phospho-4-(cytidine 5'-diphospho)-2-C-methyl-D-erythritol <=> 2-C-Methyl-D-erythritol 2,4-cyclodiphosphate + CMP (R05637, EC 4.6.1.12). Catalysed by 2-C-methyl-D-erythritol 2,4-cyclodiphosphate synthase: MCS (CHLNCDRAFT_53457).
6. 2-C-Methyl-D-erythritol 2,4-cyclodiphosphate => 1-Hydroxy-2-methyl-2-butenyl 4-diphosphate. 2-C-Methyl-D-erythritol 2,4-cyclodiphosphate + 2 Reduced ferredoxin <=> 1-Hydroxy-2-methyl-2-butenyl 4-diphosphate + H2O + 2 Oxidized ferredoxin (R08689, EC 1.17.7.1). Catalysed by (E)-4-hydroxy-3-methylbut-2-enyl-diphosphate synthase: HDS (CHLNCDRAFT_144676). Alternatively: 1-Hydroxy-2-methyl-2-butenyl 4-diphosphate + H2O + Oxidized flavodoxin <=> 2-C-Methyl-D-erythritol 2,4-cyclodiphosphate + Reduced flavodoxin (R10859, EC 1.17.7.3). Catalysed by (E)-4-hydroxy-3-methylbut-2-enyl-diphosphate synthase: HDS.
7. 1-Hydroxy-2-methyl-2-butenyl 4-diphosphate => Isopentenyl diphosphate. 1-Hydroxy-2-methyl-2-butenyl 4-diphosphate + 2 Reduced ferredoxin + 2 H+ <=> Isopentenyl diphosphate + 2 Oxidized ferredoxin + H2O (R05884, EC 1.17.7.4). Catalysed by 4-hydroxy-3-methylbut-2-en-1-yl diphosphate reductase: IDS (CHLNCDRAFT_59658).
8. Isopentenyl diphosphate <=> Dimethylallyl diphosphate (R01123, EC 5.3.3.2). Catalysed by isopentenyl-diphosphate Delta-isomerase: IDI (CHLNCDRAFT_53578).

C10-C20 isoprenoid biosynthesis, bacteria (module M00364, complete in this genome):
1. Dimethylallyl diphosphate + Isopentenyl diphosphate => Geranyl diphosphate. Dimethylallyl diphosphate + Isopentenyl diphosphate <=> Diphosphate + Geranyl diphosphate (R01658, EC 2.5.1.1). Catalysed by farnesyl diphosphate synthase: FPPS (CHLNCDRAFT_33543); geranylgeranyl diphosphate synthase, type II: GPS (CHLNCDRAFT_31906); geranyl diphosphate synthase: CHLNCDRAFT_58364.
2. Geranyl diphosphate + Isopentenyl diphosphate => trans,trans-Farnesyl diphosphate. Geranyl diphosphate + Isopentenyl diphosphate <=> Diphosphate + trans,trans-Farnesyl diphosphate (R02003, EC 2.5.1.10). Catalysed by farnesyl diphosphate synthase: FPPS; geranylgeranyl diphosphate synthase, type II: GPS.
3. trans,trans-Farnesyl diphosphate + Isopentenyl diphosphate => Geranylgeranyl diphosphate. trans,trans-Farnesyl diphosphate + Isopentenyl diphosphate <=> Diphosphate + Geranylgeranyl diphosphate (R02061, EC 2.5.1.29). Catalysed by geranylgeranyl diphosphate synthase, type II: GPS.

Further reactions:
Acetyl-CoA <=> Acetoacetyl-CoA. 2 Acetyl-CoA <=> CoA + Acetoacetyl-CoA (R00238, EC 2.3.1.9). Catalysed by acetyl-CoA C-acetyltransferase: CHLNCDRAFT_27161.
Acetoacetyl-CoA + Acetyl-CoA => (S)-3-Hydroxy-3-methylglutaryl-CoA. (S)-3-Hydroxy-3-methylglutaryl-CoA + CoA <=> Acetyl-CoA + H2O + Acetoacetyl-CoA (R01978, EC 2.3.3.10). Catalysed by hydroxymethylglutaryl-CoA synthase: CHLNCDRAFT_138158.
Isopentenyl phosphate => Isopentenyl diphosphate. ATP + Isopentenyl phosphate <=> ADP + Isopentenyl diphosphate (R10093, EC 2.7.4.26). Catalysed by isopentenyl phosphate kinase: CHLNCDRAFT_12639.
1-Hydroxy-2-methyl-2-butenyl 4-diphosphate => Dimethylallyl diphosphate. Dimethylallyl diphosphate + 2 Oxidized ferredoxin + H2O <=> 1-Hydroxy-2-methyl-2-butenyl 4-diphosphate + 2 Reduced ferredoxin + 2 H+ (R08210, EC 1.17.7.4). Catalysed by 4-hydroxy-3-methylbut-2-en-1-yl diphosphate reductase: IDS.
Geranyl diphosphate => all-trans-Nonaprenyl diphosphate. Geranyl diphosphate + 7 Isopentenyl diphosphate <=> all-trans-Nonaprenyl diphosphate + 7 Diphosphate (R09250, EC 2.5.1.84). Catalysed by all-trans-nonaprenyl-diphosphate synthase: CHLNCDRAFT_49140.
trans,trans-Farnesyl diphosphate => ditrans,polycis-Polyprenyl diphosphate. trans,trans-Farnesyl diphosphate + n Isopentenyl diphosphate <=> ditrans,polycis-Polyprenyl diphosphate + n Diphosphate (R05556, EC 2.5.1.87). Catalysed by ditrans,polycis-polyprenyl diphosphate synthase: CHLNCDRAFT_10741.
trans,trans-Farnesyl diphosphate => S-Farnesyl protein. trans,trans-Farnesyl diphosphate + Protein-cysteine <=> S-Farnesyl protein + Diphosphate (R09844, EC 2.5.1.58). Catalysed by protein farnesyltransferase subunit beta: CHLNCDRAFT_28585; protein farnesyltransferase/geranylgeranyltransferase type-1 subunit alpha: CHLNCDRAFT_37079.
S-Farnesyl protein => Protein C-terminal S-farnesyl-L-cysteine. S-Farnesyl protein + H2O <=> Protein C-terminal S-farnesyl-L-cysteine + Peptide (R09845, EC 3.4.24.84). Catalysed by STE24 endopeptidase: CHLNCDRAFT_22375; intramembrane prenyl-peptidase: CHLNCDRAFT_139494.
Protein C-terminal S-farnesyl-L-cysteine => Protein C-terminal S-farnesyl-L-cysteine methyl ester. S-Adenosyl-L-methionine + Protein C-terminal S-farnesyl-L-cysteine <=> S-Adenosyl-L-homocysteine + Protein C-terminal S-farnesyl-L-cysteine methyl ester (R04496, EC 2.1.1.100). Catalysed by protein-S-isoprenylcysteine O-methyltransferase: CHLNCDRAFT_50320.
Protein C-terminal S-farnesyl-L-cysteine methyl ester => Protein C-terminal S-farnesyl-L-cysteine. Protein C-terminal S-farnesyl-L-cysteine + Methanol <=> Protein C-terminal S-farnesyl-L-cysteine methyl ester + H2O (R09846, EC 3.1.1.-). Catalysed by prenylcysteine alpha-carboxyl methylesterase: CHLNCDRAFT_144725.
Farnesylcysteine => 2-trans,6-trans-Farnesal. Farnesylcysteine + Oxygen + H2O <=> 2-trans,6-trans-Farnesal + L-Cysteine + Hydrogen peroxide (R09562, EC 1.8.3.5, 1.8.3.6). Catalysed by prenylcysteine oxidase / farnesylcysteine lyase: CHLNCDRAFT_142455.
Geranylgeranyl diphosphate => Phytyl diphosphate. Geranylgeranyl diphosphate + 3 H+ + 3 NADPH <=> Phytyl diphosphate + 3 NADP+ (R02063, EC 1.3.1.83). Catalysed by geranylgeranyl diphosphate/geranylgeranyl-bacteriochlorophyllide a reductase: CHLNCDRAFT_29491.
Geranylgeranyl diphosphate => all-trans-Nonaprenyl diphosphate. Geranylgeranyl diphosphate + 5 Isopentenyl diphosphate <=> all-trans-Nonaprenyl diphosphate + 5 Diphosphate (R09251, EC 2.5.1.85). Catalysed by all-trans-nonaprenyl-diphosphate synthase: CHLNCDRAFT_49140.

Modules complete in this genome:
C10-C20 isoprenoid biosynthesis, bacteria (M00364)
C10-C20 isoprenoid biosynthesis, plants (M00366)
C5 isoprenoid biosynthesis, non-mevalonate pathway (M00096)
